# RNA biosynthesis > RNA polymerase III-dependent transcription > TFIIIf transcription factor heterodimer

Organism: Digitaria exilis
Source: MapMan bin assignment (PLAZA 5.0)

RNA biosynthesis > RNA polymerase III-dependent transcription > TFIIIf transcription factor heterodimer > small subunit (4):
- Dexi6B01G0008490
- Dexi6A01G0009650
- Dexi6B01G0008480
- Dexi6A01G0009660

RNA biosynthesis > RNA polymerase III-dependent transcription > TFIIIf transcription factor heterodimer > large subunit (6):
- Dexi7B01G0005780
- Dexi1A01G0015130
- Dexi7A01G0004910
- Dexi1B01G0014160
- Dexi5B01G0034960
- Dexi5A01G0034910

Identifier: 15.4.6
Parent bin: RNA biosynthesis > RNA polymerase III-dependent transcription
Child terms with annotated genes: RNA biosynthesis > RNA polymerase III-dependent transcription > TFIIIf transcription factor heterodimer > small subunit (4); RNA biosynthesis > RNA polymerase III-dependent transcription > TFIIIf transcription factor heterodimer > large subunit (6)
